L-leucine biosynthesis in Chryseobacterium ureilyticum

Class: Amino-acid biosynthesis. Proteins placed by automatic annotation (unreviewed entries).

Sub-pathway: L-leucine from 3-methyl-2-oxobutanoate
Step 2 of 4: 3-isopropylmalate dehydratase (EC 4.2.1.33). Genes: leuD (SAMN05421786_11132, A0A1N7QJA6), leuC (SAMN05421786_11131, A0A1N7QJF7)
  (2R,3S)-3-isopropylmalate = (2S)-2-isopropylmalate [RHEA:32287]
Step 3 of 4: 3-isopropylmalate dehydrogenase (EC 1.1.1.85). Genes: leuB (SAMN05421786_11133, A0A1N7QKE8)
  (2R,3S)-3-isopropylmalate + NAD(+) = 4-methyl-2-oxopentanoate + CO2 + NADH [RHEA:32271]
Step 4 of 4: branched-chain-amino-acid transaminase (EC 2.6.1.42). Genes: SAMN05421786_10457 (A0A1N7NTQ3)
  L-leucine + 2-oxoglutarate = 4-methyl-2-oxopentanoate + L-glutamate [RHEA:18321]
  L-isoleucine + 2-oxoglutarate = (S)-3-methyl-2-oxopentanoate + L-glutamate [RHEA:24801]
  L-valine + 2-oxoglutarate = 3-methyl-2-oxobutanoate + L-glutamate [RHEA:24813]
Step 4 of 4: branched-chain-amino-acid transaminase (EC 2.6.1.42). Genes: ilvE (SAMN05421786_105186, A0A1N7PI10)
  L-valine + 2-oxoglutarate = 3-methyl-2-oxobutanoate + L-glutamate [RHEA:24813]
  L-isoleucine + 2-oxoglutarate = (S)-3-methyl-2-oxopentanoate + L-glutamate [RHEA:24801]
  L-leucine + 2-oxoglutarate = 4-methyl-2-oxopentanoate + L-glutamate [RHEA:18321]
